Cell cycle organisation > organellar DNA replication > genome stability maintenance > DNA translocase (RecG)
Setaria viridis, MapMan bin assignment (PLAZA 5.0)

Identifier: 13.5.8.2
Parent bin: Cell cycle organisation > organellar DNA replication > genome stability maintenance

Genes assigned to this bin (1):
- LOC117835325 (ATP-dependent DNA helicase homolog RECG1, chloroplastic/mitochondrial)
